Vesicle trafficking > endocytic trafficking > clathrin-independent machinery > adapter protein (Flotillin)
Cardamine hirsuta, MapMan bin assignment (PLAZA 5.0)

Identifier: 22.4.5.1
Parent bin: Vesicle trafficking > endocytic trafficking > clathrin-independent machinery

Genes assigned to this bin (4):
CARHR032980, CARHR188230, CARHR188240, CARHR278880
